A KEGG organism pathway
Organism: Panicum virgatum (switchgrass) (Eukaryotes > Plants > Monocots > Grass family)
Genes are placed on KEGG's reference pathway by orthology. The organism may not use every step.

[Reaction sequence 1]
Step 1: Uracil <=> 5,6-Dihydrouracil. 5,6-Dihydrouracil + NADP+ <=> Uracil + NADPH + H+ (R00978, EC 1.3.1.2). Catalysed by dihydropyrimidine dehydrogenase (NADP+): 120641111, 120657171.
Step 2: 5,6-Dihydrouracil <=> 3-Ureidopropionate. 5,6-Dihydrouracil + H2O <=> 3-Ureidopropionate (R02269, EC 3.5.2.2). Catalysed by dihydropyrimidinase: 120673300, 120708404.
Step 3: 3-Ureidopropionate <=> beta-Alanine. 3-Ureidopropionate + H2O <=> beta-Alanine + CO2 + Ammonia (R00905, EC 3.5.1.6). Catalysed by beta-ureidopropionase: 120688178, 120658355.
Step 4: New starting compound: Thymine => (R)-5,6-Dihydrothymine. (R)-5,6-Dihydrothymine + NADP+ <=> Thymine + NADPH + H+ (R01415, EC 1.3.1.2). Catalysed by dihydropyrimidine dehydrogenase (NADP+): 120641111, 120657171.
Step 5: (R)-5,6-Dihydrothymine => (R)-3-Ureidoisobutyrate. (R)-5,6-Dihydrothymine + H2O <=> (R)-3-Ureidoisobutyrate (R03055, EC 3.5.2.2). Catalysed by dihydropyrimidinase: 120673300, 120708404.
Step 6: (R)-3-Ureidoisobutyrate => (R)-3-Amino-2-methylpropanoate. (R)-3-Ureidoisobutyrate + H2O <=> (R)-3-Amino-2-methylpropanoate + CO2 + Ammonia (R04666, EC 3.5.1.6). Catalysed by beta-ureidopropionase: 120688178, 120658355.

[Reaction sequence 2]
Step 1: Propanoyl-CoA <=> Propenoyl-CoA. Propanoyl-CoA + Oxygen <=> Propenoyl-CoA + Hydrogen peroxide (R12356, EC 1.3.3.6). Catalysed by acyl-CoA oxidase: 120669843, 120702698, 120703671, 120703685, 120704807, 120705913, 120675654, 120697535, 120667303, 120667306, 120684567.
Step 2: Propenoyl-CoA <=> 3-Hydroxypropionyl-CoA. 3-Hydroxypropionyl-CoA <=> Propenoyl-CoA + H2O (R03045, EC 4.2.1.17). Catalysed by enoyl-CoA hydratase: 120687554, 120652596.
Step 3: 3-Hydroxypropionyl-CoA <=> 3-Hydroxypropanoate. 3-Hydroxypropanoate + CoA <=> 3-Hydroxypropionyl-CoA + H2O (R03158, EC 3.1.2.4). Catalysed by 3-hydroxyisobutyryl-CoA hydrolase: 120671034, 120688103, 120703808, 120644816, 120644972, 120691074, 120708059, 120651589, 120651739.
Step 4: 3-Hydroxypropanoate <=> 3-Oxopropanoate. 3-Hydroxypropanoate + NAD+ <=> 3-Oxopropanoate + NADH + H+ (R01608, EC 1.1.1.59). Catalysed by 3-hydroxyisobutyrate/3-hydroxypropionate dehydrogenase: 120704217, 120668435.
Step 5: 3-Oxopropanoate => Acetyl-CoA. 3-Oxopropanoate + CoA + NAD+ <=> Acetyl-CoA + CO2 + NADH + H+ (R00705, EC 1.2.1.18, 1.2.1.27). Catalysed by malonate-semialdehyde dehydrogenase (acetylating) / methylmalonate-semialdehyde dehydrogenase: 120659591, 120664742. Alternatively: 3-Oxopropanoate + CoA + NADP+ <=> Acetyl-CoA + CO2 + NADPH + H+ (R00706, EC 1.2.1.18). Catalysed by malonate-semialdehyde dehydrogenase (acetylating) / methylmalonate-semialdehyde dehydrogenase: 120659591, 120664742.

[Further reactions]
- beta-Alanine => Pantothenate. ATP + (R)-Pantoate + beta-Alanine <=> AMP + Diphosphate + Pantothenate (R02473, EC 6.3.2.1). Catalysed by pantoate--beta-alanine ligase: 120687420.
- L-Aspartate => beta-Alanine. L-Aspartate <=> beta-Alanine + CO2 (R00489, EC 4.1.1.15). Catalysed by glutamate decarboxylase: 120641146, 120641151, 120690436, 120646727, 120692255, 120678586, 120649947, 120682613, 120712589.
- Malonyl-CoA => Acetyl-CoA. Malonyl-CoA <=> Acetyl-CoA + CO2 (R00233, EC 4.1.1.9). Catalysed by malonyl-CoA decarboxylase: 120660589, 120678835.
- Spermine => Spermidine + 3-Aminopropanal. Spermine + Oxygen + H2O <=> Spermidine + 3-Aminopropanal + Hydrogen peroxide (R09076, EC 1.5.3.16, 1.5.3.17). Catalysed by spermine oxidase: 120707806; polyamine oxidase: 120685306, 120644849, 120647007, 120669079; polyamine oxidase: 120641827, 120642828, 120642829, 120680766, 120681805, 120683566.
- 3-Aminopropanal => beta-Alanine. 3-Aminopropanal + NAD+ + H2O <=> beta-Alanine + NADH + H+ (R00904, EC 1.2.1.3). Catalysed by aldehyde dehydrogenase (NAD+): 120640655, 120685688, 120641383, 120656625, 120657119, 120703420, 120643849, 120696860, 120710971, 120682871, 120669652; aldehyde dehydrogenase family 7 member A1: 120660777, 120679927.
- Spermidine => 1,3-Diaminopropane + 4-Aminobutyraldehyde. Spermidine + Oxygen + H2O <=> 1,3-Diaminopropane + 4-Aminobutyraldehyde + Hydrogen peroxide (R01914, EC 1.5.3.14). Catalysed by polyamine oxidase: 120685306, 120644849, 120647007, 120669079.
- 4-Aminobutyraldehyde => 4-Aminobutanoate. 4-Aminobutyraldehyde + NAD+ + H2O <=> 4-Aminobutanoate + NADH + H+ (R02549, EC 1.2.1.3). Catalysed by aldehyde dehydrogenase (NAD+): 120640655, 120685688, 120641383, 120656625, 120657119, 120703420, 120643849, 120696860, 120710971, 120682871, 120669652; aldehyde dehydrogenase family 7 member A1: 120660777, 120679927.
- 1,3-Diaminopropane => 3-Aminopropanal. 1,3-Diaminopropane + Oxygen + H2O <=> 3-Aminopropanal + Ammonia + Hydrogen peroxide (R03139, EC 1.4.3.21). Catalysed by primary-amine oxidase: 120641240, 120656279, 120659696, 120661743, 120661745, 120707011, 120692357, 120682500, 120683872, 120699116.
- Spermidine => 3-Aminopropanal. Spermidine + Oxygen + H2O <=> Putrescine + 3-Aminopropanal + Hydrogen peroxide (R09077, EC 1.5.3.17). Catalysed by polyamine oxidase: 120641827, 120642828, 120642829, 120680766, 120681805, 120683566.

[Compounds on the reference map, across all species]
Acetyl-CoA; L-Aspartate; Malonyl-CoA; beta-Alanine; Propanoyl-CoA; Uracil; L-Histidine; 3-Oxopropanoate; Spermidine; 4-Aminobutanoate; Malonate; Carnosine; 5,6-Dihydrouracil; 4-Aminobutyraldehyde; Spermine; Propynoate; Pantothenate; Propenoyl-CoA; 1,3-Diaminopropane; 3-Hydroxypropanoate; N-Acetyl-beta-alanine; beta-Alanyl-N(pi)-methyl-L-histidine; beta-Alanyl-CoA; 3-Ureidopropionate; D-4'-Phosphopantothenate; Quinolinate; beta-Alanyl-L-arginine; beta-Alanyl-L-lysine; 3-Aminopropanal; 3-Hydroxypropionyl-CoA; beta-Nitropropanoate; 3-Aminopropiononitrile

This pathway is beta-Alanine metabolism - Panicum virgatum (switchgrass).
KEGG pathway pvir00410
Class: Metabolism > Metabolism of other amino acids

[Modules complete in this genome]
- Pyrimidine degradation, uracil => beta-alanine, thymine => 3-aminoisobutanoate (M00046)

[Related pathways]
- Fatty acid biosynthesis; Pyrimidine metabolism; Alanine, aspartate and glutamate metabolism; Arginine and proline metabolism; Cyanoamino acid metabolism; Propanoate metabolism; Pantothenate and CoA biosynthesis
